Sulfur metabolism in Sorangium cellulosum So ce56 So ce 56
Subsystem of EMBL GEMs Sorangium cellulosum So ce56 So ce 56, a genome-scale metabolic model of Sorangium cellulosum So ce56 So ce 56. It holds 3 reactions and 3 genes.
The model file names no subsystems; reactions are grouped by the subsystem or pathway that their identifiers have in BiGG, VMH, KEGG or MetaCyc, so a group may be only a fragment of its pathway.

reaction | equation | compartment | EC | gene rule | PMID
APSR: Adenosine 5'-phosphosulfate reductase; | Adenosine 5'-phosphosulfate + Reduced thioredoxin -> AMP + 2 H+ + Sulfite + Oxidized thioredoxin | cytosol | 1.8.4.10 | WP_012240904.1 | -
FDMOtau: FMNH2 dependent monooxygenase | Reduced FMN + O2 + Taurine -> Aminoacetaldehyde + FMN + H+ + H2O + Sulfite | cytosol | - | WP_012237550.1 | -
ALDD31: Aminoacetaldehyde oxidation | Aminoacetaldehyde + H2O + NAD+ -> Glycine + 2 H+ + NADH | cytosol | - | WP_012240088.1 | -